Organism: Erigeron canadensis
Source: MapMan bin assignment (PLAZA 5.0)

Genes assigned to this bin (2):
- ECA233G2875
- ECA238G4783

MapMan bin: Chromatin organisation > post-translational histone modification > histone acetylation > NuA4 histone acetyltransferase complex > module shared with NuA4/SWR1 complexes > component YAF9
Identifier: 12.3.1.1.5.2
Parent bin: Chromatin organisation > post-translational histone modification > histone acetylation > NuA4 histone acetyltransferase complex > module shared with NuA4/SWR1 complexes
